Protein homeostasis > ubiquitin-proteasome system > ubiquitin-fold protein conjugation > ubiquitin conjugation (ubiquitylation) > ubiquitin-ligase E3 activities > RING-domain E3 ligase activities > E3 ubiquitin ligase (LOG2/LUL)
Helianthus annuus, MapMan bin assignment (PLAZA 5.0)

Identifier: 19.2.2.1.4.3.10
Parent bin: Protein homeostasis > ubiquitin-proteasome system > ubiquitin-fold protein conjugation > ubiquitin conjugation (ubiquitylation) > ubiquitin-ligase E3 activities > RING-domain E3 ligase activities

Genes assigned to this bin (4):
- HanXRQChr07g0195571
- HanXRQChr14g0454181
- HanXRQChr13g0399721
- HanXRQChr10g0310411
